N(7)-methylguanine-tRNA biosynthesis in Actinomyces weissii

Class: tRNA modification. Proteins placed by automatic annotation (unreviewed entries).

Member: tRNA (guanine(46)-N(7))-methyltransferase (EC 2.1.1.33). Genes: trmB (JG540_06210, A0A7T7S1S5)
  guanosine(46) in tRNA + S-adenosyl-L-methionine = N(7)-methylguanosine(46) in tRNA + S-adenosyl-L-homocysteine [RHEA:42708]
